Organism: Stanieria cyanosphaera PCC 7437. Proteins placed by automatic annotation (unreviewed entries).

Member: acyl phosphate:glycerol-3-phosphate acyltransferase (EC 2.3.1.275). Genes: plsY (Sta7437_0092, K9XMJ4)
  an acyl phosphate + sn-glycerol 3-phosphate = a 1-acyl-sn-glycero-3-phosphate + phosphate [RHEA:34075]
Member: phosphate acyltransferase (EC 2.3.1.274). Genes: plsX (Sta7437_1316, K9XQT0)
  a fatty acyl-[ACP] + phosphate = an acyl phosphate + holo-[ACP] [RHEA:42292]

Pathway: phospholipid metabolism (lipid metabolism) in Stanieria cyanosphaera PCC 7437.
